A KEGG organism pathway
Organism: Streptomyces marincola (Prokaryotes > Bacteria > Actinomycetota > Streptomyces)
The steps and any description are KEGG's general ones. This genome's genes are matched to them by orthology.

[Reaction sequence 1]
1) D-Galactose <=> alpha-D-Galactose (R10619, EC 5.1.3.3). Catalysed by aldose 1-epimerase: CAG99_12555, CAG99_20970.
2) alpha-D-Galactose => alpha-D-Galactose 1-phosphate. ATP + alpha-D-Galactose <=> ADP + alpha-D-Galactose 1-phosphate (R01092, EC 2.7.1.6). Catalysed by galactokinase: CAG99_16645.
3) alpha-D-Galactose 1-phosphate + UDP-glucose <=> UDP-alpha-D-galactose + D-Glucose 1-phosphate. UDP-glucose + alpha-D-Galactose 1-phosphate <=> D-Glucose 1-phosphate + UDP-alpha-D-galactose (R00955, EC 2.7.7.12). Catalysed by UDPglucose--hexose-1-phosphate uridylyltransferase: CAG99_16635.
4) UDP-alpha-D-galactose <=> UDP-glucose. UDP-glucose <=> UDP-alpha-D-galactose (R00291, EC 5.1.3.2). Catalysed by UDP-glucose 4-epimerase: CAG99_01605, CAG99_11285, CAG99_16640.

[Further reactions]
* D-Galactonate => 2-Dehydro-3-deoxy-D-galactonate. D-Galactonate <=> 2-Dehydro-3-deoxy-D-galactonate + H2O (R03033, EC 4.2.1.6). Catalysed by galactonate dehydratase: CAG99_03025, CAG99_21000.
* D-Tagatose 6-phosphate <=> D-Tagatose 1,6-bisphosphate. D-Tagatose 6-phosphate + ATP <=> D-Tagatose 1,6-bisphosphate + ADP (R03236, EC 2.7.1.11). Catalysed by ATP-dependent phosphofructokinase / diphosphate-dependent phosphofructokinase: CAG99_05575.
* Lactose => alpha-D-Glucose + D-Galactose. Lactose + H2O <=> alpha-D-Glucose + D-Galactose (R01678, EC 3.2.1.23). Catalysed by beta-galactosidase: CAG99_00185.
* alpha-D-Glucose <=> alpha-D-Glucose 6-phosphate. ATP + alpha-D-Glucose <=> ADP + alpha-D-Glucose 6-phosphate (R01786, EC 2.7.1.2). Catalysed by glucokinase: CAG99_03150, CAG99_15545, CAG99_22490, CAG99_27315.
* Galactan => D-Galactose. Galactan + H2O <=> D-Galactose + Galactan (R01105, EC 3.2.1.23). Catalysed by beta-galactosidase: CAG99_00185; beta-galactosidase: CAG99_04550, CAG99_17840, CAG99_23560.
* alpha-D-Galactosyl-(1->3)-1D-myo-inositol <=> D-Galactose + myo-Inositol. alpha-D-Galactosyl-(1->3)-1D-myo-inositol + H2O <=> myo-Inositol + D-Galactose (R01194, EC 3.2.1.22). Catalysed by alpha-galactosidase: CAG99_01295, CAG99_01300, CAG99_15475.
* Raffinose => Sucrose. Raffinose + H2O <=> D-Galactose + Sucrose (R01103, EC 3.2.1.22). Catalysed by alpha-galactosidase: CAG99_01295, CAG99_01300, CAG99_15475.
* Sucrose => D-Glucose + D-Fructose. Sucrose + H2O <=> D-Fructose + D-Glucose (R00801, EC 3.2.1.20). Catalysed by alpha-glucosidase: CAG99_02875, CAG99_22110, CAG99_24090.
* Melibiose => D-Galactose + D-Glucose. Melibiose + H2O <=> D-Galactose + D-Glucose (R01101, EC 3.2.1.22). Catalysed by alpha-galactosidase: CAG99_01295, CAG99_01300, CAG99_15475.
* Stachyose => D-Galactose + Raffinose. Stachyose + H2O <=> Raffinose + D-Galactose (R03634, EC 3.2.1.22). Catalysed by alpha-galactosidase: CAG99_01295, CAG99_01300, CAG99_15475.
* D-Gal alpha 1->6D-Gal alpha 1->6D-Glucose => Melibiose + D-Galactose. D-Gal alpha 1->6D-Gal alpha 1->6D-Glucose + H2O <=> D-Galactose + Melibiose (R05549, EC 3.2.1.22). Catalysed by alpha-galactosidase: CAG99_01295, CAG99_01300, CAG99_15475.
* D-Glucose 1-phosphate <=> UDP-glucose. UTP + D-Glucose 1-phosphate <=> Diphosphate + UDP-glucose (R00289, EC 2.7.7.9). Catalysed by UTP--glucose-1-phosphate uridylyltransferase: CAG99_16245.
* 3-beta-D-Galactosyl-sn-glycerol <=> Glycerol + D-Galactose. 3-beta-D-Galactosyl-sn-glycerol + H2O <=> D-Galactose + Glycerol (R01104, EC 3.2.1.22). Catalysed by alpha-galactosidase: CAG99_01295, CAG99_01300, CAG99_15475.
* Epimelibiose <=> D-Mannose + D-Galactose. Epimelibiose + H2O <=> D-Mannose + D-Galactose (R01329, EC 3.2.1.22). Catalysed by alpha-galactosidase: CAG99_01295, CAG99_01300, CAG99_15475.
* Melibiitol <=> D-Sorbitol + D-Galactose. Melibiitol + H2O <=> D-Sorbitol + D-Galactose (R02926, EC 3.2.1.22). Catalysed by alpha-galactosidase: CAG99_01295, CAG99_01300, CAG99_15475.

The pathway described above: Galactose metabolism - Streptomyces marincola
KEGG pathway smao00052
Class: Metabolism > Carbohydrate metabolism

[Modules complete in this genome]
* Galactose degradation, Leloir pathway, galactose => alpha-D-glucose-1P (M00632)
* UDP-Gal biosynthesis, Gal => UDP-Gal (M00554)
